Glycolysis in Ehrlichia ruminantium str. Welgevonden

Class: Carbohydrate degradation. Proteins placed by automatic annotation (unreviewed entries).

Sub-pathway: D-glyceraldehyde 3-phosphate from glycerone phosphate
Step 1 of 1: triose-phosphate isomerase (EC 5.3.1.1). Genes: tpiA (ERWE_CDS_04170, A0A0H3M641)
  D-glyceraldehyde 3-phosphate = dihydroxyacetone phosphate [RHEA:18585]

Sub-pathway: pyruvate from D-glyceraldehyde 3-phosphate
Step 2 of 5: phosphoglycerate kinase (EC 2.7.2.3). Genes: pgk (ERWE_CDS_00230, A0A0H3M7C0)
  (2R)-3-phosphoglycerate + ATP = (2R)-3-phospho-glyceroyl phosphate + ADP [RHEA:14801]
